UDP-N-acetyl-alpha-D-glucosamine biosynthesis in Paralteromonas sediminis

Class: Nucleotide-sugar biosynthesis. Proteins placed by automatic annotation (unreviewed entries).

Sub-pathway: UDP-N-acetyl-alpha-D-glucosamine from N-acetyl-alpha-D-glucosamine 1-phosphate
Step 1 of 1: UDP-N-acetylglucosamine diphosphorylase (EC 2.7.7.23); glucosamine-1-phosphate N-acetyltransferase (EC 2.3.1.157). Genes: glmU (DRW07_10965, A0A3N5Y1W7)
  N-acetyl-alpha-D-glucosamine 1-phosphate + UTP + H(+) = UDP-N-acetyl-alpha-D-glucosamine + diphosphate [RHEA:13509]
  alpha-D-glucosamine 1-phosphate + acetyl-CoA = N-acetyl-alpha-D-glucosamine 1-phosphate + CoA + H(+) [RHEA:13725]
